Organism: Streptomyces caeruleatus. Proteins placed by automatic annotation (unreviewed entries).

Sub-pathway: AMP from ADP
Step 1 of 1: adenylate kinase (EC 2.7.4.3). Genes: adk (AQJ67_26205, A0A101TV67)
  AMP + ATP = 2 ADP [RHEA:12973]

Sub-pathway: AMP from adenine
Step 1 of 1: adenine phosphoribosyltransferase (EC 2.4.2.7). Genes: apt (AQJ67_30615, A0A117RLF4)
  AMP + diphosphate = 5-phospho-alpha-D-ribose 1-diphosphate + adenine [RHEA:16609]

Pathway: AMP biosynthesis via salvage pathway (purine metabolism) in Streptomyces caeruleatus.
